Carnitine biosynthesis in Talaromyces pinophilus

Class: Amine and polyamine biosynthesis. Proteins placed by automatic annotation (unreviewed entries).

Other members. Genes: TCE0_034f11368 (A0A6V8HF41)
